Organism: Acinetobacter genomosp. 33YU. Proteins placed by automatic annotation (unreviewed entries).

Sub-pathway: L-homocysteine from S-adenosyl-L-homocysteine
Step 1 of 1: adenosylhomocysteinase (EC 3.13.2.1). Genes: ahcY (AC058_11890, A0A1V2UWX4)
  S-adenosyl-L-homocysteine + H2O = L-homocysteine + adenosine [RHEA:21708]

Pathway: L-homocysteine biosynthesis (amino-acid biosynthesis) in Acinetobacter genomosp. 33YU.
